EMBL GEMs Celeribacter ethanolicus NH195: Reactions with no subsystem
Organism: Celeribacter ethanolicus NH195
15 reactions and 15 genes.

- Nicotinamide adenine dinucleotide + 1-Propanol ⇌ H+ + Nicotinamide adenine dinucleotide - reduced + Propanal in the cytosol. Alcohol dehydrogenase (propanol) (EC 1.1.1.202), encoded by WP_081423965.1.
- 4-Carboxymuconolactone → CO2 + H+ + 5-Oxo-4,5-dihydrofuran-2-acetate in the cytosol. 4 carboxymuconolactone decarboxylase (EC 4.1.1.44), encoded by WP_066711039.1.
- (S)-3-Hydroxydodecanoyl-CoA ⇌ H2O + Trans Dodec 2 enoyl CoA in the cytosol. 3 hydroxyacyl CoA dehydratase  3 hydroxydodecanoyl CoA, encoded by WP_066708468.1.
- H+ + Nicotinamide adenine dinucleotide - reduced + 2 Nicotinamide adenine dinucleotide phosphate + Ferredoxin (reduced form 4:2) → Nicotinamide adenine dinucleotide + 2 Nicotinamide adenine dinucleotide phosphate - reduced + Ferredoxin (oxidized form 4:2) in the cytosol. Ferredoxin : nadp reductase, encoded by WP_081424038.1.
- Glutaredoxin (oxidized) + 2 Reduced glutathione → Glutaredoxin (reduced) + Oxidized glutathione in the cytosol. Glutaredoxin reductase (EC 1.8.4.2), encoded by WP_066703391.1 or WP_066703852.1.
- Acetoacetyl-CoA + H+ + Nicotinamide adenine dinucleotide - reduced ⇌ Nicotinamide adenine dinucleotide + S 3 Hydroxybutyryl CoA in the cytosol. 3 hydroxyacyl CoA dehydrogenase  acetoacetyl CoA, encoded by WP_066704802.1 or WP_066708022.1.
- S 3 Hydroxybutyryl CoA ⇌ Crotonoyl-CoA + H2O in the cytosol. 3 hydroxyacyl CoA dehydratase  3 hydroxybutanoyl CoA, encoded by WP_066708468.1.
- 5-Formamido-1-(5-phospho-D-ribosyl)imidazole-4-carboxamide → H2O + IMP in the cytosol. IMP cyclohydrolase (EC 3.5.4.10), encoded by WP_066704556.1.
- H2O + 2-Oxopent-4-enoate → 4-Hydroxy-2-oxopentanoate in the cytosol. OP4ENH3 (EC 4.2.1.80), encoded by WP_066702302.1.
- 4-Hydroxy-2-oxopentanoate → Acetaldehyde + Pyruvate in the cytosol. HOPNTAL3 (EC 4.1.3.39), encoded by WP_066702305.1.
- 3-Phospho-D-glyceroyl phosphate + ADP ⇌ 3-Phospho-D-glycerate + ATP in the cytosol. Phosphoglycerate kinase, encoded by WP_066710696.1.
- 3-Phospho-D-glycerate ⇌ D-Glycerate 2-phosphate in the cytosol. Phosphoglycerate mutase (EC 5.4.2.12), encoded by WP_066711010.1.
- L-Glutamate + N-Succinyl-2-L-amino-6-oxoheptanedioate → 2-Oxoglutarate + N-Succinyl-LL-2,6-diaminoheptanedioate in the cytosol. Succinyldiaminopimelate transaminase (EC 2.6.1.17), encoded by WP_066710464.1.
- D-Fructose → D-Glucose in the cytosol. Xylose isomerase (EC 5.3.1.5), encoded by WP_066709340.1.
- 0.000215957 10-Formyltetrahydrofolate + 0.497466 L-Alanine + 0.000215957 S-Adenosyl-L-methionine + 0.286451 L-Arginine + 0.233442 L-Asparagine + 0.233442 L-Aspartate + 52.4155 ATP + 0.00504062 Calcium + 0.00504062 Chloride + 0.000557809 Coenzyme A + 9.68419e-05 Co2+ + 0.129292 CTP + 0.000686609 Cu2+ + 0.0886878 L-Cysteine + 0.0253397 DATP + 0.0261638 DCTP + 0.0261638 DGTP + 0.0253397 DTTP + 0.000215957 Flavin adenine dinucleotide oxidized + 0.00650293 Fe2+ + 0.00756142 Fe3+ + 0.254849 L-Glutamine + 0.254849 L-Glutamate + 0.59329 Glycine + 0.208303 GTP + 47.0666 H2O + 0.0917461 L-Histidine + 0.281354 L-Isoleucine + 0.189029 Potassium + 0.436303 L-Leucine + 0.332324 L-Lysine + 0.148832 L-Methionine + 0.00840103 Magnesium + 0.000215957 5,10-Methylenetetrahydrofolate + 0.000669178 Mn2+ + 9.68419e-05 Menaquinol 8 + 0.00177318 Nicotinamide adenine dinucleotide + 0.000432883 Nicotinamide adenine dinucleotide phosphate + 0.179414 L-Phenylalanine + 0.214074 L-Proline + 0.000215957 Pyridoxal 5'-phosphate + 0.000215957 Riboflavin + 0.208977 L-Serine + 0.004201 Sulfate + 0.000215957 5,6,7,8-Tetrahydrofolate + 0.000215957 Thiamine diphosphate + 0.245675 L-Threonine + 0.0550478 L-Tryptophan + 0.133541 L-Tyrosine + 0.0968419 Undecaprenyl-diphospho-N-acetylmuramoyl-(N-acetylglucosamine)-L-ala-D-glu-meso-2,6-diaminopimeloyl-D-ala-D-ala + 0.139553 UTP + 0.409798 L-Valine + 0.000330231 Zinc → 52.2462 ADP + 52.2462 H+ + 52.242 Phosphate + 0.749462 Diphosphate in the cytosol. Biomass reaction, no gene assigned.